Organism: Chenopodium quinoa
Source: MapMan bin assignment (MapMan store resource 546)

Genes assigned to this bin (4):
aur62003521-ra aur62017833-ra aur62029606-ra aur62034831-ra

MapMan bin: Amino acid metabolism > aspartate group amino acid biosynthesis > aspartate-derived amino acids > isoleucine > acetolactate synthase complex > catalytic subunit
Identifier: 4.2.2.8.3.1
Parent bin: Amino acid metabolism > aspartate group amino acid biosynthesis > aspartate-derived amino acids > isoleucine > acetolactate synthase complex
